Glycine biosynthesis in Agromyces tardus

Class: Amino-acid biosynthesis. Proteins placed by automatic annotation (unreviewed entries).

Sub-pathway: glycine from L-serine
Step 1 of 1: glycine hydroxymethyltransferase (EC 2.1.2.1). Genes: glyA (EDM22_16775, A0A3M8A1T8)
  (6R)-5,10-methylene-5,6,7,8-tetrahydrofolate + glycine + H2O = (6S)-5,6,7,8-tetrahydrofolate + L-serine [RHEA:15481]
